One subsystem of EMBL GEMs Pseudomonas hussainii JCM 19513, a genome-scale metabolic model of Pseudomonas hussainii JCM 19513: 117 reactions and 22 genes.
The model file names no subsystems; reactions are grouped by the subsystem or pathway that their identifiers have in BiGG, VMH, KEGG or MetaCyc, so a group may be only a fragment of its pathway.

1. 2-acyl-glycerophospho-ethanolamine acyltransferase (n-C14:0)
   2-Acyl-sn-glycero-3-phosphoethanolamine (n-C14:0) + ATP + Tetradecanoate (n-C14:0) -> AMP + Phosphatidylethanolamine (ditetradecanoyl, n-C14:0) + Diphosphate  (cytosol)
   Genes: WP_074870203.1

2. 2-acyl-glycerophospho-ethanolamine acyltransferase (n-C14:1)
   2-Acyl-sn-glycero-3-phosphoethanolamine (n-C14:1) + ATP + Tetradecenoate (n-C14:1) -> AMP + Phosphatidylethanolamine (ditetradec-7-enoyl, n-C14:1) + Diphosphate  (cytosol)
   Genes: WP_074870203.1

3. 2-acyl-glycerophospho-glycerol acyltransferase (n-C14:0)
   2-Acyl-sn-glycero-3-phosphoglycerol (n-C14:0) + ATP + Tetradecanoate (n-C14:0) -> AMP + Phosphatidylglycerol (ditetradecanoyl, n-C14:0) + Diphosphate  (cytosol)
   Genes: WP_074870203.1

4. 2-acyl-glycerophospho-glycerol acyltransferase (n-C14:1)
   2-Acyl-sn-glycero-3-phosphoglycerol (n-C14:1) + ATP + Tetradecenoate (n-C14:1) -> AMP + Phosphatidylglycerol (ditetradec-7-enoyl, n-C14:1) + Diphosphate  (cytosol)
   Genes: WP_074870203.1

5. Acyl-(acyl carrier protein):phosphate acyltransferase (C12:0)
   Dodecanoyl-ACP (n-C12:0ACP) + H+ + Phosphate -> Acyl carrier protein + Dodecanoly-phosphate (n-C12:0)  (cytosol)
   Genes: WP_071871718.1 and WP_074870436.1

6. Acyl-phosphate:glycerol-3-phosphate acyltransferase (C12:0)
   Dodecanoly-phosphate (n-C12:0) + Glycerol 3-phosphate -> 1-dodecanoyl-sn-glycerol 3-phosphate + H+ + Phosphate  (cytosol)
   Genes: WP_071873413.1

7. 1-tetradecanoyl-sn-glycerol 3-phosphate O-acyltransferase (n-C12:0), EC 2.3.1.51
   1-dodecanoyl-sn-glycerol 3-phosphate + Dodecanoyl-ACP (n-C12:0ACP) -> Acyl carrier protein + 1,2-didodecanoyl-sn-glycerol 3-phosphate  (cytosol)
   Genes: WP_074864955.1 or WP_074870279.1

8. CDP-diacylglycerol synthetase (n-C12:0), EC 2.7.7.41
   CTP + H+ + 1,2-didodecanoyl-sn-glycerol 3-phosphate -> CDP-1,2-didodecanoylglycerol + Diphosphate  (cytosol)
   Genes: WP_074865764.1

9. Phosphatidylglycerol synthase (n-C12:0), EC 2.7.8.5
   CDP-1,2-didodecanoylglycerol + Glycerol 3-phosphate -> CMP + H+ + Phosphatidylglycerophosphate (didodecanoyl, n-C12:0)  (cytosol)
   Genes: WP_071871219.1 or WP_083394318.1

10. Phosphatidylglycerol phosphate phosphatase (n-C14:0), EC 3.1.3.27
   H2O + Phosphatidylglycerophosphate (didodecanoyl, n-C12:0) -> Phosphatidylglycerol (didodecanoyl, n-C12:0) + Phosphate  (cytosol)
   Genes: WP_074866044.1

11. Phosphatidylserine syntase (n-C12:0), EC 2.7.8.8
   CDP-1,2-didodecanoylglycerol + L-Serine -> CMP + H+ + Phosphatidylserine (didodecanoyl, n-C12:0)  (cytosol)
   Genes: WP_071871739.1

12. Phosphatidylserine decarboxylase (n-C12:0), EC 4.1.1.65
   H+ + Phosphatidylserine (didodecanoyl, n-C12:0) -> CO2 + Phosphatidylethanolamine (didodecanoyl, n-C12:0)  (cytosol)
   Genes: WP_074869061.1

13. Acyl-(acyl carrier protein):phosphate acyltransferase (C14:0)
   H+ + Myristoyl-ACP (n-C14:0ACP) + Phosphate -> Acyl carrier protein + Tetradecanoyl-phosphate (n-C14:0)  (cytosol)
   Genes: WP_071871718.1 and WP_074870436.1

14. Acyl-phosphate:glycerol-3-phosphate acyltransferase (C14:0)
   Glycerol 3-phosphate + Tetradecanoyl-phosphate (n-C14:0) -> 1-tetradecanoyl-sn-glycerol 3-phosphate + H+ + Phosphate  (cytosol)
   Genes: WP_071873413.1

15. 1-tetradecanoyl-sn-glycerol 3-phosphate O-acyltransferase (n-C14:0), EC 2.3.1.51
   1-tetradecanoyl-sn-glycerol 3-phosphate + Myristoyl-ACP (n-C14:0ACP) -> Acyl carrier protein + 1,2-ditetradecanoyl-sn-glycerol 3-phosphate  (cytosol)
   Genes: WP_074864955.1

16. Phosphatidate phosphatase (n-C14:0)
   H2O + 1,2-ditetradecanoyl-sn-glycerol 3-phosphate -> 1,2-Diacyl-sn-glycerol (ditetradecanoyl, n-C14:0) + Phosphate  (cytosol)

17. Diacylglycerol kinase (n-C14:0)
   1,2-Diacyl-sn-glycerol (ditetradecanoyl, n-C14:0) + ATP -> ADP + H+ + 1,2-ditetradecanoyl-sn-glycerol 3-phosphate  (cytosol)
   Genes: WP_074867987.1

18. Acyl-(acyl carrier protein):phosphate acyltransferase (C14:1)
   H+ + Phosphate + Cis-tetradec-7-enoyl-[acyl-carrier protein] (n-C14:1) -> Acyl carrier protein + Tetradecanoyl-phosphate (n-C14:1)  (cytosol)
   Genes: WP_071871718.1 and WP_074870436.1

19. Acyl-phosphate:glycerol-3-phosphate acyltransferase (C14:1)
   Glycerol 3-phosphate + Tetradecanoyl-phosphate (n-C14:1) -> 1-tetradec-7-enoyl-sn-glycerol 3-phosphate + H+ + Phosphate  (cytosol)
   Genes: WP_071873413.1

20. 1-tetradec-7-enoyl-sn-glycerol 3-phosphate O-acyltransferase (n-C14:1), EC 2.3.1.51
   1-tetradec-7-enoyl-sn-glycerol 3-phosphate + Cis-tetradec-7-enoyl-[acyl-carrier protein] (n-C14:1) -> Acyl carrier protein + 1,2-ditetradec-7-enoyl-sn-glycerol 3-phosphate  (cytosol)
   Genes: WP_074864955.1

21. CDP-diacylglycerol synthetase (n-C14:1), EC 2.7.7.41
   CTP + H+ + 1,2-ditetradec-7-enoyl-sn-glycerol 3-phosphate -> CDP-1,2-ditetradec-7-enoylglycerol + Diphosphate  (cytosol)

22. Phosphatidylglycerol synthase (n-C14:1)
   CDP-1,2-ditetradec-7-enoylglycerol + Glycerol 3-phosphate -> CMP + H+ + Phosphatidylglycerophosphate (ditetradec-7-enoyl, n-C14:1)  (cytosol)
   Genes: WP_083394318.1

23. Phosphatidate phosphatase (n-C14:1)
   H2O + 1,2-ditetradec-7-enoyl-sn-glycerol 3-phosphate -> 1,2-Diacyl-sn-glycerol (ditetradec-7-enoyl, n-C14:1) + Phosphate  (cytosol)

24. Diacylglycerol kinase (n-C14:1)
   1,2-Diacyl-sn-glycerol (ditetradec-7-enoyl, n-C14:1) + ATP -> ADP + H+ + 1,2-ditetradec-7-enoyl-sn-glycerol 3-phosphate  (cytosol)
   Genes: WP_074867987.1

25. Acyl-(acyl carrier protein):phosphate acyltransferase (C16:0)
   H+ + Palmitoyl-ACP (n-C16:0ACP) + Phosphate -> Acyl carrier protein + Hexadecanoyl-phosphate (n-C16:0)  (cytosol)
   Genes: WP_071871718.1 and WP_074870436.1

26. Acyl-phosphate:glycerol-3-phosphate acyltransferase (C16:0)
   Glycerol 3-phosphate + Hexadecanoyl-phosphate (n-C16:0) -> 1-hexadecanoyl-sn-glycerol 3-phosphate + H+ + Phosphate  (cytosol)
   Genes: WP_071873413.1

27. 1-hexadecanoyl-sn-glycerol 3-phosphate O-acyltransferase (n-C16:0), EC 2.3.1.51
   1-hexadecanoyl-sn-glycerol 3-phosphate + Palmitoyl-ACP (n-C16:0ACP) -> Acyl carrier protein + 1,2-dihexadecanoyl-sn-glycerol 3-phosphate  (cytosol)
   Genes: WP_074864026.1 or WP_074864955.1 or WP_074870279.1

28. CDP-diacylglycerol synthetase (n-C16:0), EC 2.7.7.41
   CTP + H+ + 1,2-dihexadecanoyl-sn-glycerol 3-phosphate -> CDP-1,2-dihexadecanoylglycerol + Diphosphate  (cytosol)
   Genes: WP_074865764.1

29. CDPPT160
   CDP-1,2-dihexadecanoylglycerol + Myo-Inositol -> CMP + H+ + Phosphatidyl 1D myo inositol  (cytosol)

30. Phosphatidylglycerol synthase (n-C16:0), EC 2.7.8.5
   CDP-1,2-dihexadecanoylglycerol + Glycerol 3-phosphate -> CMP + H+ + Phosphatidylglycerophosphate (dihexadecanoyl, n-C16:0)  (cytosol)
   Genes: WP_071871219.1 or WP_083394318.1

31. Phosphatidylglycerol phosphate phosphatase (n-C16:0), EC 3.1.3.27
   H2O + Phosphatidylglycerophosphate (dihexadecanoyl, n-C16:0) -> Phosphatidylglycerol (dihexadecanoyl, n-C16:0) + Phosphate  (cytosol)
   Genes: WP_074866044.1

32. Phosphatidylserine syntase (n-C16:0), EC 2.7.8.8
   CDP-1,2-dihexadecanoylglycerol + L-Serine -> CMP + H+ + Phosphatidylserine (dihexadecanoyl, n-C16:0)  (cytosol)
   Genes: WP_071871739.1

33. Phosphatidylserine decarboxylase (n-C16:0), EC 4.1.1.65
   H+ + Phosphatidylserine (dihexadecanoyl, n-C16:0) -> CO2 + Phosphatidylethanolamine (dihexadecanoyl, n-C16:0)  (cytosol)
   Genes: WP_074869061.1

34. Acyl-(acyl carrier protein):phosphate acyltransferase (C16:1)
   H+ + Cis-hexadec-9-enoyl-[acyl-carrier protein] (n-C16:1) + Phosphate -> Acyl carrier protein + Hexadecanoyl-phosphate (n-C16:1)  (cytosol)
   Genes: WP_071871718.1 and WP_074870436.1

35. Acyl-phosphate:glycerol-3-phosphate acyltransferase (C16:1)
   Glycerol 3-phosphate + Hexadecanoyl-phosphate (n-C16:1) -> 1-hexadec-9-enoyl-sn-glycerol 3-phosphate + H+ + Phosphate  (cytosol)
   Genes: WP_071873413.1

36. 1-hexadec-7-enoyl-sn-glycerol 3-phosphate O-acyltransferase (n-C16:1), EC 2.3.1.51
   1-hexadec-9-enoyl-sn-glycerol 3-phosphate + Cis-hexadec-9-enoyl-[acyl-carrier protein] (n-C16:1) -> Acyl carrier protein + 1,2-dihexadec-9-enoyl-sn-glycerol 3-phosphate  (cytosol)
   Genes: WP_074864955.1 or WP_074870279.1

37. CDP-diacylglycerol synthetase (n-C16:1), EC 2.7.7.41
   CTP + H+ + 1,2-dihexadec-9-enoyl-sn-glycerol 3-phosphate -> CDP-1,2-dihexadec-9-enoylglycerol + Diphosphate  (cytosol)
   Genes: WP_074865764.1

38. Phosphatidylglycerol synthase (n-C16:1), EC 2.7.8.5
   CDP-1,2-dihexadec-9-enoylglycerol + Glycerol 3-phosphate -> CMP + H+ + Phosphatidylglycerophosphate (dihexadec-9-enoyl, n-C16:1)  (cytosol)
   Genes: WP_071871219.1 or WP_083394318.1

39. Phosphatidylglycerol phosphate phosphatase (n-C16:1), EC 3.1.3.27
   H2O + Phosphatidylglycerophosphate (dihexadec-9-enoyl, n-C16:1) -> Phosphatidylglycerol (dihexadec-9-enoyl, n-C16:1) + Phosphate  (cytosol)
   Genes: WP_074866044.1

40. Phosphatidylserine syntase (n-C16:1), EC 2.7.8.8
   CDP-1,2-dihexadec-9-enoylglycerol + L-Serine -> CMP + H+ + Phosphatidylserine (dihexadec-9-enoyl, n-C16:1)  (cytosol)
   Genes: WP_071871739.1

41. Phosphatidylserine decarboxylase (n-C16:1), EC 4.1.1.65
   H+ + Phosphatidylserine (dihexadec-9-enoyl, n-C16:1) -> CO2 + Phosphatidylethanolamine (dihexadec-9enoyl, n-C16:1)  (cytosol)
   Genes: WP_074869061.1

42. Acyl-(acyl carrier protein):phosphate acyltransferase (C18:0)
   H+ + Octadecanoyl-ACP (n-C18:0ACP) + Phosphate -> Acyl carrier protein + Octadecanoyl-phosphate (n-C18:0)  (cytosol)
   Genes: WP_071871718.1 and WP_074870436.1

43. Acyl-phosphate:glycerol-3-phosphate acyltransferase (C18:0)
   Glycerol 3-phosphate + Octadecanoyl-phosphate (n-C18:0) -> 1-octadecanoyl-sn-glycerol 3-phosphate + H+ + Phosphate  (cytosol)
   Genes: WP_071873413.1

44. 1-octadecanoyl-sn-glycerol 3-phosphate O-acyltransferase (n-C18:0), EC 2.3.1.51
   1-octadecanoyl-sn-glycerol 3-phosphate + Octadecanoyl-ACP (n-C18:0ACP) -> Acyl carrier protein + 1,2-dioctadecanoyl-sn-glycerol 3-phosphate  (cytosol)
   Genes: WP_074864955.1 or WP_074870279.1

45. CDP-diacylglycerol synthetase (n-C18:0), EC 2.7.7.41
   CTP + H+ + 1,2-dioctadecanoyl-sn-glycerol 3-phosphate -> CDP-1,2-dioctadecanoylglycerol + Diphosphate  (cytosol)
   Genes: WP_074865764.1

46. Phosphatidylglycerol synthase (n-C18:0), EC 2.7.8.5
   CDP-1,2-dioctadecanoylglycerol + Glycerol 3-phosphate -> CMP + H+ + Phosphatidylglycerophosphate (dioctadecanoyl, n-C18:0)  (cytosol)
   Genes: WP_071871219.1 or WP_083394318.1

47. Phosphatidylglycerol phosphate phosphatase (n-C18:0), EC 3.1.3.27
   H2O + Phosphatidylglycerophosphate (dioctadecanoyl, n-C18:0) -> Phosphatidylglycerol (dioctadecanoyl, n-C18:0) + Phosphate  (cytosol)
   Genes: WP_074866044.1

48. Phosphatidylserine syntase (n-C18:0), EC 2.7.8.8
   CDP-1,2-dioctadecanoylglycerol + L-Serine -> CMP + H+ + Phosphatidylserine (dioctadecanoyl, n-C18:0)  (cytosol)
   Genes: WP_071871739.1

49. Phosphatidylserine decarboxylase (n-C18:0), EC 4.1.1.65
   H+ + Phosphatidylserine (dioctadecanoyl, n-C18:0) -> CO2 + Phosphatidylethanolamine (dioctadecanoyl, n-C18:0)  (cytosol)
   Genes: WP_074869061.1

50. Acyl-(acyl carrier protein):phosphate acyltransferase (C18:1)
   H+ + Cis-octadec-11-enoyl-[acyl-carrier protein] (n-C18:1) + Phosphate -> Acyl carrier protein + Octadecanoyl-phosphate (n-C18:1)  (cytosol)
   Genes: WP_071871718.1 and WP_074870436.1

51. Acyl-phosphate:glycerol-3-phosphate acyltransferase (C18:1)
   Glycerol 3-phosphate + Octadecanoyl-phosphate (n-C18:1) -> 1-octadec-11-enoyl-sn-glycerol 3-phosphate + H+ + Phosphate  (cytosol)
   Genes: WP_071873413.1

52. 1-octadec-7-enoyl-sn-glycerol 3-phosphate O-acyltransferase (n-C18:1), EC 2.3.1.51
   1-octadec-11-enoyl-sn-glycerol 3-phosphate + Cis-octadec-11-enoyl-[acyl-carrier protein] (n-C18:1) -> Acyl carrier protein + 1,2-dioctadec-11-enoyl-sn-glycerol 3-phosphate  (cytosol)
   Genes: WP_074864955.1 or WP_074870279.1

53. CDP-diacylglycerol synthetase (n-C18:1), EC 2.7.7.41
   CTP + H+ + 1,2-dioctadec-11-enoyl-sn-glycerol 3-phosphate -> CDP-1,2-dioctadec-11-enoylglycerol + Diphosphate  (cytosol)
   Genes: WP_074865764.1

54. Phosphatidylglycerol synthase (n-C18:1), EC 2.7.8.5
   CDP-1,2-dioctadec-11-enoylglycerol + Glycerol 3-phosphate -> CMP + H+ + Phosphatidylglycerophosphate (dioctadec-11-enoyl, n-C18:1)  (cytosol)
   Genes: WP_071871219.1 or WP_083394318.1

55. Phosphatidylglycerol phosphate phosphatase (n-C18:1), EC 3.1.3.27
   H2O + Phosphatidylglycerophosphate (dioctadec-11-enoyl, n-C18:1) -> Phosphatidylglycerol (dioctadec-11-enoyl, n-C18:1) + Phosphate  (cytosol)
   Genes: WP_074866044.1

56. Phosphatidylserine syntase (n-C18:1), EC 2.7.8.8
   CDP-1,2-dioctadec-11-enoylglycerol + L-Serine -> CMP + H+ + Phosphatidylserine (dioctadec-11-enoyl, n-C18:1)  (cytosol)
   Genes: WP_071871739.1

57. Phosphatidylserine decarboxylase (n-C18:1), EC 4.1.1.65
   H+ + Phosphatidylserine (dioctadec-11-enoyl, n-C18:1) -> CO2 + Phosphatidylethanolamine (dioctadec-11-enoyl, n-C18:1)  (cytosol)
   Genes: WP_074869061.1

58. Diacylglycerol kinase (n-C16:0), EC 2.7.1.107
   1,2-Diacyl-sn-glycerol (dihexadecanoyl, n-C16:0) + ATP -> ADP + H+ + 1,2-dihexadecanoyl-sn-glycerol 3-phosphate  (cytosol)
   Genes: WP_074867987.1

59. Diacylglycerol kinase (n-C16:1)
   1,2-Diacyl-sn-glycerol (dihexadec-9-enoyl, n-C16:1) + ATP -> ADP + H+ + 1,2-dihexadec-9-enoyl-sn-glycerol 3-phosphate  (cytosol)
   Genes: WP_074867987.1

60. Diacylglycerol kinase (n-C18:1)
   1,2-Diacyl-sn-glycerol (dioctadec-11-enoyl, n-C18:1) + ATP -> ADP + H+ + 1,2-dioctadec-11-enoyl-sn-glycerol 3-phosphate  (cytosol)
   Genes: WP_074867987.1

61. Lysophospholipase L2 (2-acylglycerophosphoethanolamine, n-C16:0), EC 3.1.1.5
   2-Acyl-sn-glycero-3-phosphoethanolamine (n-C16:0) + H2O -> Sn-Glycero-3-phosphoethanolamine + H+ + Hexadecanoate (n-C16:0)  (cytosol)
   Genes: WP_074867231.1

62. Glycerophosphodiester phosphodiesterase (Glycerophosphoethanolamine), EC 3.1.4.46
   Sn-Glycero-3-phosphoethanolamine + H2O -> Ethanolamine + Glycerol 3-phosphate + H+  (cytosol)
   Genes: WP_074867472.1

63. Glycerol-3-phosphate acyltransferase (C12:0), EC 2.3.1.15
   Dodecanoyl-ACP (n-C12:0ACP) + Glycerol 3-phosphate -> 1-dodecanoyl-sn-glycerol 3-phosphate + Acyl carrier protein  (cytosol)
   Genes: WP_074868695.1

64. Glycerol-3-phosphate acyltransferase (C16:0), EC 2.3.1.15
   Glycerol 3-phosphate + Palmitoyl-ACP (n-C16:0ACP) -> 1-hexadecanoyl-sn-glycerol 3-phosphate + Acyl carrier protein  (cytosol)
   Genes: WP_074866362.1 or WP_074868695.1

65. Glycerol-3-phosphate acyltransferase (C16:1), EC 2.3.1.15
   Glycerol 3-phosphate + Cis-hexadec-9-enoyl-[acyl-carrier protein] (n-C16:1) -> 1-hexadec-9-enoyl-sn-glycerol 3-phosphate + Acyl carrier protein  (cytosol)
   Genes: WP_074866362.1 or WP_074868695.1

66. Glycerol-3-phosphate acyltransferase (C18:0), EC 2.3.1.15
   Glycerol 3-phosphate + Octadecanoyl-ACP (n-C18:0ACP) -> 1-octadecanoyl-sn-glycerol 3-phosphate + Acyl carrier protein  (cytosol)
   Genes: WP_074866362.1 or WP_074868695.1

67. Glycerol-3-phosphate acyltransferase (C18:1), EC 2.3.1.15
   Glycerol 3-phosphate + Cis-octadec-11-enoyl-[acyl-carrier protein] (n-C18:1) -> 1-octadec-11-enoyl-sn-glycerol 3-phosphate + Acyl carrier protein  (cytosol)
   Genes: WP_074866362.1 or WP_074868695.1

68. Glycerol-3-phosphate dehydrogenase (NAD), EC 1.1.1.94
   Glycerol 3-phosphate + NAD+ <-> Dihydroxyacetone phosphate + H+ + NADH  (cytosol)
   Genes: WP_074866894.1 or WP_074868501.1

69. Glycerol 3 phosphate dehydrogenase  menaquinone 7
   Glycerol 3-phosphate + Menaquinone 7 -> Dihydroxyacetone phosphate + Menaquinol 7  (cytosol)

70. Lysophospholipase L2 (2-acylglycerophosphoethanolamine, n-C18:0), EC 3.1.1.5
   2-Acyl-sn-glycero-3-phosphoethanolamine (n-C18:0) + H2O -> Sn-Glycero-3-phosphoethanolamine + H+ + Octadecanoate (n-C18:0)  (cytosol)
   Genes: WP_074867231.1

71. Phosphatidylglycerol phosphate phosphatase (periplasm, n-C14:0), EC 3.1.3.27
   H2O + Phosphatidylglycerophosphate (didodecanoyl, n-C12:0) -> Phosphatidylglycerol (didodecanoyl, n-C12:0) + Phosphate  (periplasm)
   Genes: WP_074866044.1

72. Cardiolipin synthase (periplasmic, n-C12:0)
   2 Phosphatidylglycerol (didodecanoyl, n-C12:0) <-> Cardiolipin (tetradodecanoyl, n-C12:0) + Glycerol  (periplasm)
   Genes: WP_074870660.1

73. Cardiolipin hydrolase (periplasm, n-C12:0)
   Cardiolipin (tetradodecanoyl, n-C12:0) + H2O -> H+ + 1,2-didodecanoyl-sn-glycerol 3-phosphate + Phosphatidylglycerol (didodecanoyl, n-C12:0)  (periplasm)

74. Phospholipase A2 (phosphatidate, n-C12:0) (periplasm), EC 3.1.1.4
   H2O + 1,2-didodecanoyl-sn-glycerol 3-phosphate -> 1-dodecanoyl-sn-glycerol 3-phosphate + Dodecanoate (n-C12:0) + H+  (periplasm)

75. Lysophospholipase L1 (2-acylglycerophosphotidate, n-C12:0) (periplasm), EC 3.1.1.5
   1-dodecanoyl-sn-glycerol 3-phosphate + H2O -> Dodecanoate (n-C12:0) + Glycerol 3-phosphate + H+  (periplasm)
   Genes: WP_074867618.1

76. Cardiolipin synthase (periplasmic, n-C14:1)
   2 Phosphatidylglycerol (ditetradec-7-enoyl, n-C14:1) <-> Cardiolipin (tetratetradec-7-enoyl, n-C14:1) + Glycerol  (periplasm)
   Genes: WP_074870660.1

77. Cardiolipin hydrolase (periplasm, n-C14:1)
   Cardiolipin (tetratetradec-7-enoyl, n-C14:1) + H2O -> H+ + 1,2-ditetradec-7-enoyl-sn-glycerol 3-phosphate + Phosphatidylglycerol (ditetradec-7-enoyl, n-C14:1)  (periplasm)

78. Phospholipase A2 (phosphatidate, n-C14:1) (periplasm), EC 3.1.1.4
   H2O + 1,2-ditetradec-7-enoyl-sn-glycerol 3-phosphate -> 1-tetradec-7-enoyl-sn-glycerol 3-phosphate + H+ + Tetradecenoate (n-C14:1)  (periplasm)

79. Lysophospholipase L1 (2-acylglycerophosphotidate, n-C14:1) (periplasm), EC 3.1.1.5
   1-tetradec-7-enoyl-sn-glycerol 3-phosphate + H2O -> Glycerol 3-phosphate + H+ + Tetradecenoate (n-C14:1)  (periplasm)
   Genes: WP_074867618.1

80. Phospholipase A1 (phosphatidylglycerol, n-C14:1) (periplasm)
   H2O + Phosphatidylglycerol (ditetradec-7-enoyl, n-C14:1) -> 2-Acyl-sn-glycero-3-phosphoglycerol (n-C14:1) + H+ + Tetradecenoate (n-C14:1)  (periplasm)

81. Cardiolipin synthase (periplasmic, n-C16:0)
   2 Phosphatidylglycerol (dihexadecanoyl, n-C16:0) <-> Cardiolipin (tetrahexadecanoyl, n-C16:0) + Glycerol  (periplasm)
   Genes: WP_074870660.1

82. Cardiolipin hydrolase (periplasm, n-C16:0)
   Cardiolipin (tetrahexadecanoyl, n-C16:0) + H2O -> H+ + 1,2-dihexadecanoyl-sn-glycerol 3-phosphate + Phosphatidylglycerol (dihexadecanoyl, n-C16:0)  (periplasm)

83. Phospholipase A2 (phosphatidate, n-C16:0) (periplasm), EC 3.1.1.4
   H2O + 1,2-dihexadecanoyl-sn-glycerol 3-phosphate -> 1-hexadecanoyl-sn-glycerol 3-phosphate + H+ + Hexadecanoate (n-C16:0)  (periplasm)

84. Lysophospholipase L1 (2-acylglycerophosphotidate, n-C16:0) (periplasm), EC 3.1.1.5
   1-hexadecanoyl-sn-glycerol 3-phosphate + H2O -> Glycerol 3-phosphate + H+ + Hexadecanoate (n-C16:0)  (periplasm)
   Genes: WP_074867618.1

85. Cardiolipin synthase (periplasmic, n-C16:1)
   2 Phosphatidylglycerol (dihexadec-9-enoyl, n-C16:1) <-> Cardiolipin (tetrahexadec-9-enoyl, n-C16:1) + Glycerol  (periplasm)
   Genes: WP_074870660.1

86. Cardiolipin hydrolase (periplasm, n-C16:1)
   Cardiolipin (tetrahexadec-9-enoyl, n-C16:1) + H2O -> H+ + 1,2-dihexadec-9-enoyl-sn-glycerol 3-phosphate + Phosphatidylglycerol (dihexadec-9-enoyl, n-C16:1)  (periplasm)

87. Phosphatidate phosphatase (periplasmic, n-C16:1)
   H2O + 1,2-dihexadec-9-enoyl-sn-glycerol 3-phosphate -> 1,2-Diacyl-sn-glycerol (dihexadec-9-enoyl, n-C16:1) + Phosphate  (periplasm)

88. Phospholipase A2 (phosphatidate, n-C16:1) (periplasm)
   H2O + 1,2-dihexadec-9-enoyl-sn-glycerol 3-phosphate -> 1-hexadec-9-enoyl-sn-glycerol 3-phosphate + H+ + Hexadecenoate (n-C16:1)  (periplasm)

89. Lysophospholipase L1 (2-acylglycerophosphotidate, n-C16:1) (periplasm)
   1-hexadec-9-enoyl-sn-glycerol 3-phosphate + H2O -> Glycerol 3-phosphate + H+ + Hexadecenoate (n-C16:1)  (periplasm)
   Genes: WP_074867618.1

90. Cardiolipin synthase (periplasmic, n-C18:0)
   2 Phosphatidylglycerol (dioctadecanoyl, n-C18:0) <-> Cardiolipin (tetraoctadecanoyl, n-C18:0) + Glycerol  (periplasm)
   Genes: WP_074870660.1

91. Cardiolipin hydrolase (periplasm, n-C18:0)
   Cardiolipin (tetraoctadecanoyl, n-C18:0) + H2O -> H+ + 1,2-dioctadecanoyl-sn-glycerol 3-phosphate + Phosphatidylglycerol (dioctadecanoyl, n-C18:0)  (periplasm)

92. Phospholipase A2 (phosphatidate, n-C18:0) (periplasm), EC 3.1.1.4
   H2O + 1,2-dioctadecanoyl-sn-glycerol 3-phosphate -> 1-octadecanoyl-sn-glycerol 3-phosphate + H+ + Octadecanoate (n-C18:0)  (periplasm)

93. Lysophospholipase L1 (2-acylglycerophosphotidate, n-C18:0) (periplasm), EC 3.1.1.5
   1-octadecanoyl-sn-glycerol 3-phosphate + H2O -> Glycerol 3-phosphate + H+ + Octadecanoate (n-C18:0)  (periplasm)
   Genes: WP_074867618.1

94. Cardiolipin synthase (periplasmic, n-C18:1)
   2 Phosphatidylglycerol (dioctadec-11-enoyl, n-C18:1) <-> Cardiolipin (tetraoctadec-11-enoyl, n-C18:1) + Glycerol  (periplasm)
   Genes: WP_074870660.1

95. Cardiolipin hydrolase (periplasm, n-C18:1)
   Cardiolipin (tetraoctadec-11-enoyl, n-C18:1) + H2O -> H+ + 1,2-dioctadec-11-enoyl-sn-glycerol 3-phosphate + Phosphatidylglycerol (dioctadec-11-enoyl, n-C18:1)  (periplasm)

96. Phosphatidate phosphatase (periplasmic, n-C18:1)
   H2O + 1,2-dioctadec-11-enoyl-sn-glycerol 3-phosphate -> 1,2-Diacyl-sn-glycerol (dioctadec-11-enoyl, n-C18:1) + Phosphate  (periplasm)

97. Phospholipase A2 (phosphatidate, n-C18:1) (periplasm)
   H2O + 1,2-dioctadec-11-enoyl-sn-glycerol 3-phosphate -> 1-octadec-11-enoyl-sn-glycerol 3-phosphate + H+ + Octadecenoate (n-C18:1)  (periplasm)

98. Lysophospholipase L1 (2-acylglycerophosphotidate, n-C18:1) (periplasm)
   1-octadec-11-enoyl-sn-glycerol 3-phosphate + H2O -> Glycerol 3-phosphate + H+ + Octadecenoate (n-C18:1)  (periplasm)
   Genes: WP_074867618.1

99. Phosphatidylglycerol phosphate phosphatase (periplasm, n-C14:1)
   H2O + Phosphatidylglycerophosphate (ditetradec-7-enoyl, n-C14:1) -> Phosphatidylglycerol (ditetradec-7-enoyl, n-C14:1) + Phosphate  (periplasm)

100. Phosphatidylglycerol phosphate phosphatase (periplasm, n-C16:0), EC 3.1.3.27
   H2O + Phosphatidylglycerophosphate (dihexadecanoyl, n-C16:0) -> Phosphatidylglycerol (dihexadecanoyl, n-C16:0) + Phosphate  (periplasm)
   Genes: WP_074866044.1

101. Phosphatidylglycerol phosphate phosphatase (periplasm, n-C16:1), EC 3.1.3.27
   H2O + Phosphatidylglycerophosphate (dihexadec-9-enoyl, n-C16:1) -> Phosphatidylglycerol (dihexadec-9-enoyl, n-C16:1) + Phosphate  (periplasm)
   Genes: WP_074866044.1

102. Phosphatidylglycerol phosphate phosphatase (periplasm, n-C18:0), EC 3.1.3.27
   H2O + Phosphatidylglycerophosphate (dioctadecanoyl, n-C18:0) -> Phosphatidylglycerol (dioctadecanoyl, n-C18:0) + Phosphate  (periplasm)
   Genes: WP_074866044.1

103. Phosphatidylglycerol phosphate phosphatase (periplasm, n-C18:1), EC 3.1.3.27
   H2O + Phosphatidylglycerophosphate (dioctadec-11-enoyl, n-C18:1) -> Phosphatidylglycerol (dioctadec-11-enoyl, n-C18:1) + Phosphate  (periplasm)
   Genes: WP_074866044.1

104. Phospholipase A1 (phosphatidylethanolamine, n-C14:0) (periplasm)
   H2O + Phosphatidylethanolamine (ditetradecanoyl, n-C14:0) -> 2-Acyl-sn-glycero-3-phosphoethanolamine (n-C14:0) + H+ + Tetradecanoate (n-C14:0)  (periplasm)

105. Phospholipase A1 (phosphatidylethanolamine, n-C14:1) (periplasm)
   H2O + Phosphatidylethanolamine (ditetradec-7-enoyl, n-C14:1) -> 2-Acyl-sn-glycero-3-phosphoethanolamine (n-C14:1) + H+ + Tetradecenoate (n-C14:1)  (periplasm)

106. Phospholipase A1 (phosphatidylethanolamine, n-C16:0) (periplasm), EC 3.1.1.32
   H2O + Phosphatidylethanolamine (dihexadecanoyl, n-C16:0) -> 2-Acyl-sn-glycero-3-phosphoethanolamine (n-C16:0) + H+ + Hexadecanoate (n-C16:0)  (periplasm)

107. Phospholipase A1 (phosphatidylethanolamine, n-C18:0) (periplasm), EC 3.1.1.32
   H2O + Phosphatidylethanolamine (dioctadecanoyl, n-C18:0) -> 2-Acyl-sn-glycero-3-phosphoethanolamine (n-C18:0) + H+ + Octadecanoate (n-C18:0)  (periplasm)

108. Phospholipase A1 (phosphatidylglycerol, n-C14:0) (periplasm)
   H2O + Phosphatidylglycerol (ditetradecanoyl, n-C14:0) -> 2-Acyl-sn-glycero-3-phosphoglycerol (n-C14:0) + H+ + Tetradecanoate (n-C14:0)  (periplasm)

109. Phospholipase A2 (phosphatidate, n-C14:0) (periplasm), EC 3.1.1.4
   H2O + 1,2-ditetradecanoyl-sn-glycerol 3-phosphate -> 1-tetradecanoyl-sn-glycerol 3-phosphate + H+ + Tetradecanoate (n-C14:0)  (periplasm)

110. Lysophospholipase L1 (2-acylglycerophosphotidate, n-C14:0) (periplasm), EC 3.1.1.5
   1-tetradecanoyl-sn-glycerol 3-phosphate + H2O -> Glycerol 3-phosphate + H+ + Tetradecanoate (n-C14:0)  (periplasm)
   Genes: WP_074867618.1

111. Phospholipase A2 (phosphatidylethanolamine, n-C12:0) (periplasm)
   H2O + Phosphatidylethanolamine (didodecanoyl, n-C12:0) -> 1-Acyl-sn-glycero-3-phosphoethanolamine (n-C12:0) + Dodecanoate (n-C12:0) + H+  (periplasm)

112. Lysophospholipase L1 (2-acylglycerophosphoethanolamine, n-C12:0) (periplasm)
   1-Acyl-sn-glycero-3-phosphoethanolamine (n-C12:0) + H2O -> Dodecanoate (n-C12:0) + Sn-Glycero-3-phosphoethanolamine + H+  (periplasm)
   Genes: WP_074867618.1

113. Phospholipase A2 (phosphatidylethanolamine, n-C16:1) (periplasm)
   H2O + Phosphatidylethanolamine (dihexadec-9enoyl, n-C16:1) -> 1-Acyl-sn-glycero-3-phosphoethanolamine (n-C16:1) + H+ + Hexadecenoate (n-C16:1)  (periplasm)

114. Lysophospholipase L1 (2-acylglycerophosphoethanolamine, n-C16:1) (periplasm)
   1-Acyl-sn-glycero-3-phosphoethanolamine (n-C16:1) + H2O -> Sn-Glycero-3-phosphoethanolamine + H+ + Hexadecenoate (n-C16:1)  (periplasm)
   Genes: WP_074867618.1

115. Phospholipase A2 (phosphatidylethanolamine, n-C18:1) (periplasm)
   H2O + Phosphatidylethanolamine (dioctadec-11-enoyl, n-C18:1) -> 1-Acyl-sn-glycero-3-phosphoethanolamine (n-C18:1) + H+ + Octadecenoate (n-C18:1)  (periplasm)

116. Lysophospholipase L1 (2-acylglycerophosphoethanolamine, n-C18:1) (periplasm)
   1-Acyl-sn-glycero-3-phosphoethanolamine (n-C18:1) + H2O -> Sn-Glycero-3-phosphoethanolamine + H+ + Octadecenoate (n-C18:1)  (periplasm)
   Genes: WP_074867618.1

117. Sulfite reductase
   5 H+ + 3 NADH + Sulfite -> 3 H2O + Hydrogen sulfide + 3 NAD+  (cytosol)

Genes: WP_074870203.1, WP_071871718.1, WP_074870436.1, WP_074864955.1, WP_074870279.1, WP_074864026.1, WP_071873413.1, WP_074870660.1, WP_074867987.1, WP_074865764.1, WP_074868695.1, WP_074866362.1, WP_074866894.1, WP_074868501.1, WP_074867472.1, WP_074867618.1, WP_074867231.1, WP_074866044.1, WP_071871219.1, WP_083394318.1, WP_074869061.1, WP_071871739.1

Subsystem: Glycerophospholipid metabolism